N(7)-methylguanine-tRNA biosynthesis in Clostridium ragsdalei P11

Class: tRNA modification. Proteins placed by automatic annotation (unreviewed entries).

Member: tRNA (guanine(46)-N(7))-methyltransferase (EC 2.1.1.33). Genes: trmB (CLRAG_35660, A0A1A6AK67)
  guanosine(46) in tRNA + S-adenosyl-L-methionine = N(7)-methylguanosine(46) in tRNA + S-adenosyl-L-homocysteine [RHEA:42708]
